A KEGG organism pathway
Organism: Paramecium tetraurelia (Eukaryotes > Protists > Alveolates > Ciliates)
Projected from a reference pathway through KEGG orthologs, so not all of it need apply to this organism.

Reaction sequence 1:
1. Oxaloacetate + Acetyl-CoA <=> Citrate. Citrate + CoA <=> Acetyl-CoA + H2O + Oxaloacetate (R00351, EC 2.3.3.1). Catalysed by citrate synthase: GSPATT00000266001, GSPATT00003286001, GSPATT00003586001, GSPATT00004963001, GSPATT00005849001, GSPATT00014981001, GSPATT00020115001, GSPATT00022347001, GSPATT00023720001, GSPATT00031721001, GSPATT00036672001, PTMB.249.
2. Citrate <=> Isocitrate. Citrate <=> cis-Aconitate + H2O (R01325, EC 4.2.1.3). Catalysed by aconitate hydratase: GSPATT00010809001, GSPATT00014300001, GSPATT00018656001, GSPATT00027462001. Then: Isocitrate <=> cis-Aconitate + H2O (R01900, EC 4.2.1.3). Catalysed by aconitate hydratase: GSPATT00010809001, GSPATT00014300001, GSPATT00018656001, GSPATT00027462001. Alternatively: Citrate <=> Isocitrate (R01324, EC 4.2.1.3). Catalysed by aconitate hydratase: GSPATT00010809001, GSPATT00014300001, GSPATT00018656001, GSPATT00027462001.
3. Isocitrate => 2-Oxoglutarate. Isocitrate + NADP+ <=> Oxalosuccinate + NADPH + H+ (R01899, EC 1.1.1.42). Catalysed by isocitrate dehydrogenase: GSPATT00005218001, GSPATT00009194001, GSPATT00020509001, GSPATT00022820001, GSPATT00027349001, GSPATT00029781001. Then: Oxalosuccinate <=> 2-Oxoglutarate + CO2 (R00268, EC 1.1.1.42). Catalysed by isocitrate dehydrogenase: GSPATT00005218001, GSPATT00009194001, GSPATT00020509001, GSPATT00022820001, GSPATT00027349001, GSPATT00029781001. Alternatively: Isocitrate + NADP+ <=> 2-Oxoglutarate + CO2 + NADPH + H+ (R00267, EC 1.1.1.42). Catalysed by isocitrate dehydrogenase: GSPATT00005218001, GSPATT00009194001, GSPATT00020509001, GSPATT00022820001, GSPATT00027349001, GSPATT00029781001. Alternatively: Isocitrate + NAD+ <=> 2-Oxoglutarate + CO2 + NADH + H+ (R00709, EC 1.1.1.41). Catalysed by isocitrate dehydrogenase (NAD+): GSPATT00012691001, GSPATT00013309001, GSPATT00017313001, GSPATT00023050001, GSPATT00025896001.

Reaction sequence 2:
1. Pyruvate + Thiamin diphosphate => 2-(alpha-Hydroxyethyl)thiamine diphosphate. Pyruvate + Thiamin diphosphate <=> 2-(alpha-Hydroxyethyl)thiamine diphosphate + CO2 (R00014, EC 1.2.4.1). Catalysed by pyruvate dehydrogenase E1 component subunit alpha: GSPATT00036529001; pyruvate dehydrogenase E1 component subunit beta: GSPATT00010271001, GSPATT00017277001, GSPATT00019432001, GSPATT00030398001, GSPATT00032874001, GSPATT00033463001.
2. 2-(alpha-Hydroxyethyl)thiamine diphosphate + Enzyme N6-(lipoyl)lysine <=> [Dihydrolipoyllysine-residue acetyltransferase] S-acetyldihydrolipoyllysine + Thiamin diphosphate (R03270, EC 1.2.4.1). Catalysed by pyruvate dehydrogenase E1 component subunit alpha: GSPATT00036529001; pyruvate dehydrogenase E1 component subunit beta: GSPATT00010271001, GSPATT00017277001, GSPATT00019432001, GSPATT00030398001, GSPATT00032874001, GSPATT00033463001.
3. [Dihydrolipoyllysine-residue acetyltransferase] S-acetyldihydrolipoyllysine <=> Acetyl-CoA + Enzyme N6-(dihydrolipoyl)lysine. Acetyl-CoA + Enzyme N6-(dihydrolipoyl)lysine <=> CoA + [Dihydrolipoyllysine-residue acetyltransferase] S-acetyldihydrolipoyllysine (R02569, EC 2.3.1.12). Catalysed by pyruvate dehydrogenase E2 component (dihydrolipoyllysine-residue acetyltransferase): GSPATT00001431001, GSPATT00002613001.
Alternative to steps 1-3: Pyruvate => Acetyl-CoA. Pyruvate + CoA + NAD+ <=> Acetyl-CoA + CO2 + NADH + H+ (R00209, EC 1.2.1.104). Catalysed by pyruvate dehydrogenase E1 component subunit alpha: GSPATT00036529001; pyruvate dehydrogenase E1 component subunit beta: GSPATT00010271001, GSPATT00017277001, GSPATT00019432001, GSPATT00030398001, GSPATT00032874001, GSPATT00033463001; dihydrolipoyl dehydrogenase: GSPATT00023246001, GSPATT00025706001; pyruvate dehydrogenase E2 component (dihydrolipoyllysine-residue acetyltransferase): GSPATT00001431001, GSPATT00002613001.
4. Enzyme N6-(dihydrolipoyl)lysine <=> Enzyme N6-(lipoyl)lysine. Enzyme N6-(dihydrolipoyl)lysine + NAD+ <=> Enzyme N6-(lipoyl)lysine + NADH + H+ (R07618, EC 1.8.1.4). Catalysed by dihydrolipoyl dehydrogenase: GSPATT00023246001, GSPATT00025706001.

Reaction sequence 3:
1. Acetyl-CoA + Oxaloacetate <=> Citrate. Reaction R00351 (GSPATT00000266001, GSPATT00003286001, GSPATT00003586001, GSPATT00004963001, GSPATT00005849001, GSPATT00014981001, GSPATT00020115001, GSPATT00022347001, GSPATT00023720001, GSPATT00031721001, GSPATT00036672001, PTMB.249), as in step 1 of reaction sequence 1.
2. Citrate <=> Isocitrate. Reaction R01325 (GSPATT00010809001, GSPATT00014300001, GSPATT00018656001, GSPATT00027462001), as in step 2 of reaction sequence 1. Then: Reaction R01900 (GSPATT00010809001, GSPATT00014300001, GSPATT00018656001, GSPATT00027462001), as in step 2 of reaction sequence 1. Alternatively: Reaction R01324 (GSPATT00010809001, GSPATT00014300001, GSPATT00018656001, GSPATT00027462001), as in step 2 of reaction sequence 1.
3. Isocitrate => 2-Oxoglutarate. Reaction R01899 (GSPATT00005218001, GSPATT00009194001, GSPATT00020509001, GSPATT00022820001, GSPATT00027349001, GSPATT00029781001), as in step 3 of reaction sequence 1. Then: Reaction R00268 (GSPATT00005218001, GSPATT00009194001, GSPATT00020509001, GSPATT00022820001, GSPATT00027349001, GSPATT00029781001), as in step 3 of reaction sequence 1. Alternatively: Reaction R00267 (GSPATT00005218001, GSPATT00009194001, GSPATT00020509001, GSPATT00022820001, GSPATT00027349001, GSPATT00029781001), as in step 3 of reaction sequence 1. Alternatively: Reaction R00709 (GSPATT00012691001, GSPATT00013309001, GSPATT00017313001, GSPATT00023050001, GSPATT00025896001), as in step 3 of reaction sequence 1.
4. 2-Oxoglutarate + Enzyme N6-(lipoyl)lysine => [Dihydrolipoyllysine-residue succinyltransferase] S-succinyldihydrolipoyllysine. 2-Oxoglutarate + Thiamin diphosphate <=> 3-Carboxy-1-hydroxypropyl-ThPP + CO2 (R00621, EC 1.2.4.2). Catalysed by 2-oxoglutarate dehydrogenase E1 component: GSPATT00000464001, GSPATT00002118001, GSPATT00003766001, GSPATT00006583001, GSPATT00020020001, GSPATT00022253001, PTMB.81. Then: 3-Carboxy-1-hydroxypropyl-ThPP + Enzyme N6-(lipoyl)lysine <=> [Dihydrolipoyllysine-residue succinyltransferase] S-succinyldihydrolipoyllysine + Thiamin diphosphate (R03316, EC 1.2.4.2). Catalysed by 2-oxoglutarate dehydrogenase E1 component: GSPATT00000464001, GSPATT00002118001, GSPATT00003766001, GSPATT00006583001, GSPATT00020020001, GSPATT00022253001, PTMB.81. Alternatively: 2-Oxoglutarate + Enzyme N6-(lipoyl)lysine <=> [Dihydrolipoyllysine-residue succinyltransferase] S-succinyldihydrolipoyllysine + CO2 (R01700, EC 1.2.4.2). Catalysed by 2-oxoglutarate dehydrogenase E1 component: GSPATT00000464001, GSPATT00002118001, GSPATT00003766001, GSPATT00006583001, GSPATT00020020001, GSPATT00022253001, PTMB.81.
5. [Dihydrolipoyllysine-residue succinyltransferase] S-succinyldihydrolipoyllysine <=> Succinyl-CoA + Enzyme N6-(dihydrolipoyl)lysine. Succinyl-CoA + Enzyme N6-(dihydrolipoyl)lysine <=> CoA + [Dihydrolipoyllysine-residue succinyltransferase] S-succinyldihydrolipoyllysine (R02570, EC 2.3.1.61). Catalysed by 2-oxoglutarate dehydrogenase E2 component (dihydrolipoamide succinyltransferase): GSPATT00010673001, GSPATT00019551001.
6. Enzyme N6-(dihydrolipoyl)lysine <=> Enzyme N6-(lipoyl)lysine. Reaction R07618 (GSPATT00023246001, GSPATT00025706001), as in step 4 of reaction sequence 2.
7. Succinyl-CoA <=> Succinate. GTP + Succinate + CoA <=> GDP + Orthophosphate + Succinyl-CoA (R00432, EC 6.2.1.4). Catalysed by succinyl-CoA synthetase alpha subunit: GSPATT00001403001, GSPATT00002641001, GSPATT00003213001, GSPATT00004885001; succinyl-CoA synthetase beta subunit: GSPATT00001822001, GSPATT00009157001, GSPATT00014000001, GSPATT00017703001, GSPATT00025345001, GSPATT00027937001, GSPATT00031530001. Alternatively: ITP + Succinate + CoA <=> IDP + Orthophosphate + Succinyl-CoA (R00727, EC 6.2.1.4). Catalysed by succinyl-CoA synthetase alpha subunit: GSPATT00001403001, GSPATT00002641001, GSPATT00003213001, GSPATT00004885001; succinyl-CoA synthetase beta subunit: GSPATT00001822001, GSPATT00009157001, GSPATT00014000001, GSPATT00017703001, GSPATT00025345001, GSPATT00027937001, GSPATT00031530001.
8. Succinate <=> Fumarate. Quinone + Succinate <=> Hydroquinone + Fumarate (R02164, EC 1.3.5.1). Catalysed by succinate dehydrogenase (ubiquinone) flavoprotein subunit: GSPATT00000342001, GSPATT00000787001, GSPATT00003663001, GSPATT00007994001, GSPATT00007995001, GSPATT00008605001, GSPATT00035998001, PTMB.181; succinate dehydrogenase (ubiquinone) iron-sulfur subunit: GSPATT00018337001, GSPATT00018791001, GSPATT00032079001, GSPATT00035128001.
9. Fumarate <=> (S)-Malate. (S)-Malate <=> Fumarate + H2O (R01082, EC 4.2.1.2). Catalysed by fumarate hydratase, class II: GSPATT00011064001.
10. (S)-Malate <=> Oxaloacetate. (S)-Malate + NAD+ <=> Oxaloacetate + NADH + H+ (R00342, EC 1.1.1.37). Catalysed by malate dehydrogenase: GSPATT00010909001, GSPATT00022468001, GSPATT00028542001, GSPATT00032410001, GSPATT00033909001, GSPATT00036328001; malate dehydrogenase: GSPATT00014396001.

Further reactions:
Oxaloacetate => Phosphoenolpyruvate. ATP + Oxaloacetate <=> ADP + Phosphoenolpyruvate + CO2 (R00341, EC 4.1.1.49). Catalysed by phosphoenolpyruvate carboxykinase (ATP): GSPATT00007321001, GSPATT00013074001, GSPATT00015084001, GSPATT00015362001, GSPATT00015873001, GSPATT00027885001, GSPATT00031820001.

Compounds on the reference map, across all species:
Pyruvate; Acetyl-CoA; 2-Oxoglutarate; Oxaloacetate; Succinate; Thiamin diphosphate; Phosphoenolpyruvate; Succinyl-CoA; Fumarate; (S)-Malate; Citrate; Isocitrate; cis-Aconitate; 2-(alpha-Hydroxyethyl)thiamine diphosphate; Oxalosuccinate; 3-Carboxy-1-hydroxypropyl-ThPP; Enzyme N6-(lipoyl)lysine; Enzyme N6-(dihydrolipoyl)lysine; [Dihydrolipoyllysine-residue succinyltransferase] S-succinyldihydrolipoyllysine; [Dihydrolipoyllysine-residue acetyltransferase] S-acetyldihydrolipoyllysine

Name of this pathway: Citrate cycle (TCA cycle) - Paramecium tetraurelia
KEGG pathway ptm00020
Class: Metabolism > Carbohydrate metabolism

The citrate cycle (TCA cycle, Krebs cycle) is an important aerobic pathway for the final steps of the oxidation of carbohydrates and fatty acids. The cycle starts with acetyl-CoA, the activated form of acetate, derived from glycolysis and pyruvate oxidation for carbohydrates and from beta oxidation of fatty acids. The two-carbon acetyl group in acetyl-CoA is transferred to the four-carbon compound of oxaloacetate to form the six-carbon compound of citrate. In a series of reactions two carbons in citrate are oxidized to CO2 and the reaction pathway supplies NADH for use in the oxidative phosphorylation and other metabolic processes. The pathway also supplies important precursor metabolites including 2-oxoglutarate. At the end of the cycle the remaining four-carbon part is transformed back to oxaloacetate. According to the genome sequence data, many organisms seem to lack genes for the full cycle, but contain genes for specific segments.

Modules complete in this genome:
Citrate cycle, first carbon oxidation, oxaloacetate => 2-oxoglutarate (M00010)
Pyruvate oxidation, pyruvate => acetyl-CoA (M00307)

Related pathways:
Glycolysis / Gluconeogenesis; Ascorbate and aldarate metabolism; Fatty acid biosynthesis; Fatty acid elongation; Fatty acid degradation; Oxidative phosphorylation; Arginine biosynthesis; Alanine, aspartate and glutamate metabolism; Valine, leucine and isoleucine degradation; Tyrosine metabolism; Glyoxylate and dicarboxylate metabolism
